Organism: Carpinus fangiana
Source: MapMan bin assignment (PLAZA 5.0)

Genes assigned to this bin (5):
Cfa000823, Cfa003932, Cfa004270, Cfa012631, Cfa018437

MapMan bin: RNA biosynthesis > transcriptional regulation > transcription factor (BZR)
Identifier: 15.5.37
Parent bin: RNA biosynthesis > transcriptional regulation
